A KEGG organism pathway
Organism: Orbus wheelerorum (Prokaryotes > Bacteria > other Gammaproteobacteria > Orbus)
Genes are placed on KEGG's reference pathway by orthology. The organism may not use every step.

## Reaction sequence 1
1) Oxaloacetate + Acetyl-CoA <=> Citrate. Citrate + CoA <=> Acetyl-CoA + H2O + Oxaloacetate (R00351, EC 2.3.3.5). Catalysed by 2-methylcitrate synthase: RHO14_09560.
2) Citrate <=> Isocitrate. Citrate <=> cis-Aconitate + H2O (R01325, EC 4.2.1.3). Catalysed by aconitate hydratase A / 2-methylisocitrate dehydratase: RHO14_09570. Then: Isocitrate <=> cis-Aconitate + H2O (R01900, EC 4.2.1.3). Catalysed by aconitate hydratase A / 2-methylisocitrate dehydratase: RHO14_09570. Alternatively: Citrate <=> Isocitrate (R01324, EC 4.2.1.3). Catalysed by aconitate hydratase A / 2-methylisocitrate dehydratase: RHO14_09570.
3) Isocitrate => 2-Oxoglutarate. Isocitrate + NADP+ <=> Oxalosuccinate + NADPH + H+ (R01899, EC 1.1.1.42). Catalysed by isocitrate dehydrogenase: icd (RHO14_09565). Then: Oxalosuccinate <=> 2-Oxoglutarate + CO2 (R00268, EC 1.1.1.42). Catalysed by isocitrate dehydrogenase: icd. Alternatively: Isocitrate + NADP+ <=> 2-Oxoglutarate + CO2 + NADPH + H+ (R00267, EC 1.1.1.42). Catalysed by isocitrate dehydrogenase: icd.

## Reaction sequence 2 (genes listed for only part of it)
1) Pyruvate + Thiamin diphosphate => 2-(alpha-Hydroxyethyl)thiamine diphosphate. Pyruvate + Thiamin diphosphate <=> 2-(alpha-Hydroxyethyl)thiamine diphosphate + CO2 (R00014, EC 1.2.4.1). Catalysed by pyruvate dehydrogenase E1 component: aceE (RHO14_09660).
2) 2-(alpha-Hydroxyethyl)thiamine diphosphate + Enzyme N6-(lipoyl)lysine <=> [Dihydrolipoyllysine-residue acetyltransferase] S-acetyldihydrolipoyllysine + Thiamin diphosphate (R03270, EC 1.2.4.1). Catalysed by pyruvate dehydrogenase E1 component: aceE.
3) [Dihydrolipoyllysine-residue acetyltransferase] S-acetyldihydrolipoyllysine <=> Acetyl-CoA + Enzyme N6-(dihydrolipoyl)lysine. Reaction R02569. No gene is listed for this step.
  Alternative to steps 1-3: Pyruvate => Acetyl-CoA. Pyruvate + CoA + NAD+ <=> Acetyl-CoA + CO2 + NADH + H+ (R00209, EC 1.2.1.104). Catalysed by pyruvate dehydrogenase E1 component: aceE; dihydrolipoyl dehydrogenase: lpdA (RHO14_09650). Alternatively: 2 Reduced ferredoxin + Acetyl-CoA + CO2 + 2 H+ <=> 2 Oxidized ferredoxin + Pyruvate + CoA (R01196, EC 1.2.7.1). Catalysed by pyruvate-ferredoxin/flavodoxin oxidoreductase: nifJ (RHO14_09075). Alternatively: Pyruvate + CoA + Oxidized flavodoxin <=> Acetyl-CoA + CO2 + Reduced flavodoxin (R10866, EC 1.2.8.1). Catalysed by pyruvate-ferredoxin/flavodoxin oxidoreductase: nifJ.
4) Enzyme N6-(dihydrolipoyl)lysine <=> Enzyme N6-(lipoyl)lysine. Enzyme N6-(dihydrolipoyl)lysine + NAD+ <=> Enzyme N6-(lipoyl)lysine + NADH + H+ (R07618, EC 1.8.1.4). Catalysed by dihydrolipoyl dehydrogenase: lpdA.

## Reaction sequence 3 (genes listed for only part of it)
1) Acetyl-CoA + Oxaloacetate <=> Citrate. Reaction R00351 (RHO14_09560), as in step 1 of reaction sequence 1.
2) Citrate <=> Isocitrate. Reaction R01325 (RHO14_09570), as in step 2 of reaction sequence 1. Then: Reaction R01900 (RHO14_09570), as in step 2 of reaction sequence 1. Alternatively: Reaction R01324 (RHO14_09570), as in step 2 of reaction sequence 1.
3) Isocitrate => 2-Oxoglutarate. Reaction R01899 (icd), as in step 3 of reaction sequence 1. Then: Reaction R00268 (icd), as in step 3 of reaction sequence 1. Alternatively: Reaction R00267 (icd), as in step 3 of reaction sequence 1.
4) 2-Oxoglutarate + Enzyme N6-(lipoyl)lysine => [Dihydrolipoyllysine-residue succinyltransferase] S-succinyldihydrolipoyllysine. Reaction R00621 then R03316 or R01700. No gene is listed for this step.
5) [Dihydrolipoyllysine-residue succinyltransferase] S-succinyldihydrolipoyllysine <=> Succinyl-CoA + Enzyme N6-(dihydrolipoyl)lysine. Reaction R02570. No gene is listed for this step.
6) Enzyme N6-(dihydrolipoyl)lysine <=> Enzyme N6-(lipoyl)lysine. Reaction R07618 (lpdA), as in step 4 of reaction sequence 2.
7) Succinyl-CoA <=> Succinate. ATP + Succinate + CoA <=> ADP + Orthophosphate + Succinyl-CoA (R00405, EC 6.2.1.5). Catalysed by succinyl-CoA synthetase alpha subunit: sucD (RHO14_04595); succinyl-CoA synthetase beta subunit: sucC (RHO14_04590).
8) Succinate <=> Fumarate. Quinone + Succinate <=> Hydroquinone + Fumarate (R02164, EC 1.3.5.1). Catalysed by succinate dehydrogenase subunit C: RHO14_09885; succinate dehydrogenase subunit D: frdD (RHO14_09880).
9) Fumarate <=> (S)-Malate. Reaction R01082. No gene is listed for this step.
10) (S)-Malate => Oxaloacetate. Reaction R00342 or R00361. No gene is listed for this step.

## Further reactions
  Pyruvate => Oxaloacetate. ATP + Pyruvate + HCO3- <=> ADP + Orthophosphate + Oxaloacetate (R00344, EC 6.4.1.1). Catalysed by pyruvate carboxylase: RHO14_09100.

This pathway is Citrate cycle (TCA cycle) - Orbus wheelerorum.
KEGG pathway owh00020
Class: Metabolism > Carbohydrate metabolism

The citrate cycle (TCA cycle, Krebs cycle) is an important aerobic pathway for the final steps of the oxidation of carbohydrates and fatty acids. The cycle starts with acetyl-CoA, the activated form of acetate, derived from glycolysis and pyruvate oxidation for carbohydrates and from beta oxidation of fatty acids. The two-carbon acetyl group in acetyl-CoA is transferred to the four-carbon compound of oxaloacetate to form the six-carbon compound of citrate. In a series of reactions two carbons in citrate are oxidized to CO2 and the reaction pathway supplies NADH for use in the oxidative phosphorylation and other metabolic processes. The pathway also supplies important precursor metabolites including 2-oxoglutarate. At the end of the cycle the remaining four-carbon part is transformed back to oxaloacetate. According to the genome sequence data, many organisms seem to lack genes for the full cycle, but contain genes for specific segments.

## Modules complete in this genome
  Citrate cycle, first carbon oxidation, oxaloacetate => 2-oxoglutarate (M00010)
  Pyruvate oxidation, pyruvate => acetyl-CoA (M00307)
